Gut microbiome atlas model msp_1108: Inositol phosphate metabolism
Organism: unclassified Bacteroidales (metagenomic species pangenome msp_1108)
3 reactions.
The model file names no subsystems; reactions are grouped by the subsystem or pathway that their identifiers have in BiGG, VMH, KEGG or MetaCyc, so a group may be only a fragment of its pathway.

reaction | equation | compartment | EC | gene rule | PMID
myo-Inositol 1-phosphate phosphahydrolase | H2O + Inositol 1-phosphate → Phosphate + H+ + L-Inositol | cytosol | 3.1.3.25 | - | -
myo-Inositol 4-phosphate phosphahydrolase | H2O + Inositol 4-phosphate → Phosphate + H+ + L-Inositol | cytosol | 3.1.3.25 | - | -
ATP:1-Phosphatidyl-1D-myo-inositol 4-phosphotransferase | ATP + 1-Phosphatidyl-myo-inositol → ADP + Phosphatidylinositol 4-phosphate | cytosol | 2.7.1.67 | - | -